# Protein export - Paenalcaligenes hominis
KEGG pathway phn03060
Organism: Paenalcaligenes hominis (Prokaryotes > Bacteria > Betaproteobacteria > Paenalcaligenes)
Derived from the reference map by orthology, which does not show that the pathway is active here.
Class: Genetic Information Processing > Folding, sorting and degradation

## Genes
* PAEH1_07925: preprotein translocase subunit SecY [K03076]
* PAEH1_08175: preprotein translocase subunit SecE [K03073]
* PAEH1_05400: preprotein translocase subunit SecG [K03075]
* PAEH1_11145: protein-export membrane protein SecD [K03072]
* PAEH1_11140: protein-export membrane protein SecF [K03074]
* PAEH1_08265: membrane protein insertase YidC [K03217]
* PAEH1_11425: preprotein translocase subunit SecA [K03070; EC 7.4.2.8]
* PAEH1_07070: protein-export chaperone SecB [K03071]
* ffs (PAEH1_11705): signal recognition particle sRNA small type [K01983]
* PAEH1_06310: signal recognition particle-docking protein FtsY [K03110]
* PAEH1_00820: arsenic-transporting ATPase [K01551; EC 7.3.2.7, 7.3.-.-]
* PAEH1_08805: Sec-independent protein translocase TatA [K03116]
* PAEH1_08795: twin arginine-targeting protein translocase TatC [K03118]
* PAEH1_05040: signal peptidase I [K03100; EC 3.4.21.89]
* PAEH1_03230: signal peptidase II [K03101; EC 3.4.23.36]
